Organism: Sinorhizobium saheli. Proteins placed by automatic annotation (unreviewed entries).

Sub-pathway: L-valine from pyruvate
Step 1 of 4: acetolactate synthase (EC 2.2.1.6). Genes: ATB98_23030 (A0A178XG77), ATB98_23035 (A0A178XHK0)
  2 pyruvate + H(+) = (2S)-2-acetolactate + CO2 [RHEA:25249]
Step 2 of 4: ketol-acid reductoisomerase (NADP(+)) (EC 1.1.1.86); ketol-acid reductoisomerase [NAD(P)(+)] (EC 1.1.1.383). Genes: ilvC (ATB98_22855, A0A178XG45)
  (2R)-2,3-dihydroxy-3-methylbutanoate + NADP(+) = (2S)-2-acetolactate + NADPH + H(+) [RHEA:22068]
  (2R,3R)-2,3-dihydroxy-3-methylpentanoate + NADP(+) = (S)-2-ethyl-2-hydroxy-3-oxobutanoate + NADPH + H(+) [RHEA:13493]
Step 3 of 4: dihydroxy-acid dehydratase (EC 4.2.1.9). Genes: ilvD (ATB98_02330, A0A178XKE3)
  (2R,3R)-2,3-dihydroxy-3-methylpentanoate = (S)-3-methyl-2-oxopentanoate + H2O [RHEA:27694]
  (2R)-2,3-dihydroxy-3-methylbutanoate = 3-methyl-2-oxobutanoate + H2O [RHEA:24809]
Step 4 of 4: branched-chain-amino-acid transaminase (EC 2.6.1.42). Genes: ATB98_13965 (A0A178YHP4)
  L-isoleucine + 2-oxoglutarate = (S)-3-methyl-2-oxopentanoate + L-glutamate [RHEA:24801]
  L-leucine + 2-oxoglutarate = 4-methyl-2-oxopentanoate + L-glutamate [RHEA:18321]
  L-valine + 2-oxoglutarate = 3-methyl-2-oxobutanoate + L-glutamate [RHEA:24813]

Pathway: L-valine biosynthesis (amino-acid biosynthesis) in Sinorhizobium saheli.
